A KEGG organism pathway
Organism: Spirosoma pollinicola (Prokaryotes > Bacteria > Bacteroidota > Spirosoma)
The steps and any description are KEGG's general ones. This genome's genes are matched to them by orthology.

[Reactions]
* Palmitoyl-CoA => Hexadecanoic acid. Palmitoyl-CoA + H2O <=> CoA + Hexadecanoic acid (R01274, EC 3.1.2.2, 3.1.2.-). Catalysed by acyl-CoA thioesterase I: CWM47_06095, CWM47_23550, CWM47_24250, CWM47_33190.
* Octadecanoyl-[acyl-carrier protein] => Oleoyl-[acyl-carrier protein]. Octadecanoyl-[acyl-carrier protein] + 2 Reduced ferredoxin + Oxygen + 2 H+ <=> Oleoyl-[acyl-carrier protein] + 2 Oxidized ferredoxin + 2 H2O (R03370, EC 1.14.19.2). Catalysed by acyl-[acyl-carrier protein] desaturase: CWM47_17195.
* Stearoyl-CoA => Oleoyl-CoA. Stearoyl-CoA + 2 Ferrocytochrome b5 + Oxygen + 2 H+ <=> Oleoyl-CoA + 2 Ferricytochrome b5 + 2 H2O (R02222, EC 1.14.19.1). Catalysed by stearoyl-CoA desaturase (Delta-9 desaturase): CWM47_07290, CWM47_21900.
* Palmitoyl-CoA => Palmitoleoyl-CoA. Palmitoyl-CoA + 2 Ferrocytochrome b5 + Oxygen + 2 H+ <=> Palmitoleoyl-CoA + 2 Ferricytochrome b5 + 2 H2O (R12173, EC 1.14.19.1). Catalysed by stearoyl-CoA desaturase (Delta-9 desaturase): CWM47_07290, CWM47_21900.

Name of this pathway: Biosynthesis of unsaturated fatty acids - Spirosoma pollinicola
KEGG pathway spir01040
Class: Metabolism > Lipid metabolism
